uracil degradation I (reductive)

Organism: Brachypodium distachyon
Source: BrachypodiumCyc table of 20230103 (computationally predicted pathway/genome database)

Identifier: PWY-3982
Synonyms: β-alanine biosynthesis
Pathway class: β Alanine Biosynthesis; Uracil Degradation
Linked pathways: uracil -> pyrimidine deoxyribonucleosides degradation
Evidence in the reference record: computational

Summary (from the reference record of this pathway):
General Information: Pyrimidines can be catabolized through three different pathways. The best characterized is the reductive pathway (this pathway and thymine degradation(reductive)) in which pyrimidines are reduced toβ-amino acids, CO2 and ammonia. The pathway is found in mammals, microorganisms and plants [PMID 13428755, 13416173, 8650301]. The oxidative pathway is only found in a few bacterial species and has not been characterized nearly as well. In it uracil is converted to urea and malonate via barbiturate [PMID 12981104, 14955523]. A third pathway has recently been discovered in E. coli and other bacteria, but has not been characterized yet [PMID 16540542]. β-alanine is a central component of (R)-pantothenate and γ-butyrobetaine biosynthesis. In bacteria the synthesis of β-alanine occurs through the decarboxylation of L-aspartate. This route of biosynthesis however appears to be unique to prokaryotes and absent in eukaryotes. In several plants species as well as mammals β-alanine was shown to be derived from the degradation of uracil [PMID 8650301]. Radiotracer experiments in germinating grains of Triticum sativum and whole plants of Limonium latifolium showed that uracil can be efficiently converted to the β-alanine. Experiments in Arabidopsis plants indicate that pyrimidine degradation may play an important role in re-allocating nitrogen stored in pyrimidines to general nitrogen metabolism pathways under conditions of low nitrogen [PMID 19413687]. In Arabidopsis thaliana: In Arabidopsis thaliana, at least three different enzymes have been linked to this pathway based on mutant phenotypes. Mutant plants (pyd1, pyd2, and pyd3) have increased levels of uracil and decreased release of labeled CO2 from C14-labeled uracil [PMID 19413687]. Furthermore, pyd2 and pyd3 mutants cannot survive on uracil as their sole nitrogen source indicating that these two enzymes are required for uracil catabolism. pyd1 mutants can survive on uracil and have a higher fraction of labeled uracil metabolized than the other two mutants suggesting that another may catalyze the first reaction in the pathway or that an alternative route of uracil degradation that still includes the second and and third reactions shown in this pathway [PMID 19413687]. Transcripts of all three Arabidopsis genes associated with this pathway (PYD1, 2, and 3), are up-regulated by growth under low nitrogen conditions or in the presence of high levels of uracil [PMID 19413687]. Currently, very little is known about the sub-cellular compartmentation of this pathway. But, the finding that PYD1 localizes to the plastid, PYD2 to the secretory system, and PYD3 to the cytosol indicates that this degradation pathway may be associated with more than one organelle [PMID 19413687] and that various intermediates may need to be transported during the catabolic process.

Reactions in order:
1. uracil + NADPH + H+ => 5,6-dihydrouracil + NADP+ (EC 1.3.1.2; 1.3.1.2-RXN)
   no enzyme is linked to this step in the database
2. H2O + 5,6-dihydrouracil => H+ + 3-ureidopropanoate (EC 3.5.2.2; DIHYDROPYRIMIDINASE-RXN)
   enzyme: dihydropyrimidinase, encoded by Bradi2g52850, Bradi3g59890
3. 3-ureidopropanoate + H2O + 2 H+ => β-alanine + ammonium + CO2 (EC 3.5.1.6; BETA-UREIDOPROPIONASE-RXN)
   enzyme: β-ureidopropionase, encoded by Bradi1g27460

Genes (3): Bradi2g52850, Bradi3g59890, Bradi1g27460
